L-proline degradation into L-glutamate in Neisseria arctica

Class: Amino-acid degradation. Proteins placed by automatic annotation (unreviewed entries).

Sub-pathway: L-glutamate from L-proline
Step 2 of 2: L-glutamate gamma-semialdehyde dehydrogenase (EC 1.2.1.88); proline dehydrogenase (EC 1.5.5.2). Genes: PL75_03090 (A0A0J1C4J2)
  L-glutamate 5-semialdehyde + NAD(+) + H2O = L-glutamate + NADH + 2 H(+) [RHEA:30235]
  L-proline + a quinone = (S)-1-pyrroline-5-carboxylate + a quinol + H(+) [RHEA:23784]
